One subsystem of EMBL GEMs Jannaschia donghaensis CECT 7802, a genome-scale metabolic model of Jannaschia donghaensis CECT 7802: 9 reactions and 5 genes.
The model file names no subsystems; reactions are grouped by the subsystem or pathway that their identifiers have in BiGG, VMH, KEGG or MetaCyc, so a group may be only a fragment of its pathway.

- Acetate + ATP ⇌ Acetyl phosphate + ADP in the cytosol. Acetate kinase (EC 2.7.2.15), no gene assigned.
- Acetyl-CoA + Phosphate ⇌ Acetyl phosphate + CoA in the cytosol. Phosphotransacetylase (EC 2.3.1.8), encoded by WP_055086043.1.
- Acetate + ATP + CoA → Acetyl-CoA + AMP + Diphosphate in the cytosol. Acetyl-CoA synthetase (EC 6.2.1.1), encoded by WP_055082669.1.
- Acetol + H+ + NADPH → (S)-Propane-1,2-diol + NADP+ in the cytosol. Aldose reductase (acetol), no gene assigned.
- L-Lactate ⇌ D-Lactate in the cytosol. Lactate racemase (EC 5.1.2.1), no gene assigned.
- Reduced glutathione + D-Lactaldehyde + NAD+ ⇌ H+ + (R)-S-Lactoylglutathione + NADH in the cytosol. D-Lactaldehyde NAD+ oxidoreductase (glutathione-formylating), encoded by WP_055083754.1.
- H+ + Oxaloacetate → CO2 + Pyruvate in the cytosol. Oxaloacetate decarboxylase (EC 4.1.1.3), encoded by WP_055086240.1.
- Acetaldehyde + H+ + NADH → Ethanol + NAD+ in the cytosol. Alcohol dehydrogenase  reverse rxn  acetaldehyde   ethanol (EC 1.1.1.71), encoded by WP_055087226.1.
- Ethanol + NAD+ ⇌ Acetaldehyde + H+ + NADH in the cytosol. Alcohol dehydrogenase (ethanol) (EC 1.1.1.71), encoded by WP_055083754.1 or WP_055087226.1.

Subsystem: Pyruvate metabolism